Strigolactone biosynthesis

Organism: Beta vulgaris
Source: Plant Reactome R-BVU-5367729; GO: strigolactone biosynthetic process (GO:1901601)

Inferred computationally, by protein orthology, from the curated rice pathway; names of forms and residue numbers follow that pathway's proteins.

Part of: Hormone signaling, transport, and metabolism; Strigolactone signaling

Steps (the source gives no order; links and order are inferred where one step's product is used by another):

(1) beta-carotene [plastid stroma]->9-cis-beta-carotene [plastid stroma]
beta-carotene => 9-cis-beta-carotene
Compartment: plastid stroma
Catalyst: LOC104894577, cis-trans isomerase activity (EC 5.2)
Leads to: step 2

(2) 9-cis-beta-carotene [plastid stroma]->9-cis-10'-apo-beta-carotenal [plastid stroma]
9-cis-beta-carotene + O2 => 9-cis-10'-apo-beta-carotenal + beta-ionone
Compartment: plastid stroma
Catalyst: LOC104905320, oxidoreductase activity, acting on single donors with incorporation of molecular oxygen, incorporation of two atoms of oxygen (EC 1.13.11)
Leads to: step 3

(3) 9-cis-10'-apo-beta-carotenal [plastid stroma]->(2E,4E,6E)-7-hydroxy-4-methylhepta-2,4,6-trienal [plastid stroma]
9-cis-10'-apo-beta-carotenal + 2 O2 => (2E,4E,6E)-7-hydroxy-4-methylhepta-2,4,6-trienal + carlactone
Compartment: plastid stroma
Catalyst: LOC104885388, oxidoreductase activity, acting on single donors with incorporation of molecular oxygen, incorporation of two atoms of oxygen (EC 1.13.11)

(4) carlactone [cytosol]->strigolactone [cytosol]
carlactone => strigolactone
Compartment: cytosol
Catalyst: LOC104886613, oxidoreductase activity, acting on paired donors, with incorporation or reduction of molecular oxygen, NAD(P)H as one donor, and incorporation of one atom of oxygen (EC 1.14.13)

Members (4): LOC104885388, LOC104886613, LOC104894577, LOC104905320